7-cyano-7-deazaguanine biosynthesis in Solidesulfovibrio carbinolicus

Class: Purine metabolism. Proteins placed by automatic annotation (unreviewed entries).

Member: 6-carboxytetrahydropterin synthase (EC 4.1.2.50). Genes: C3Y92_07625 (A0A4P6HKR0), C3Y92_14235 (A0A4P6HSG6)
  7,8-dihydroneopterin 3'-triphosphate + H2O = 6-carboxy-5,6,7,8-tetrahydropterin + triphosphate + acetaldehyde + 2 H(+) [RHEA:27966]
Member: 7-carboxy-7-deazaguanine synthase (EC 4.3.99.3). Genes: queE (C3Y92_07620, A0A4P6HIV8)
  6-carboxy-5,6,7,8-tetrahydropterin + H(+) = 7-carboxy-7-carbaguanine + NH4(+) [RHEA:27974]
Member: 7-cyano-7-deazaguanine synthase (EC 6.3.4.20). Genes: queC (C3Y92_07615, A0A4V0YQQ3)
  7-carboxy-7-carbaguanine + NH4(+) + 2 ATP = 7-cyano-7-carbaguanine + 2 AMP + 2 diphosphate + 2 H(+) [RHEA:27982]
